Pathway: Arginine and proline metabolism - Moraxella bovis
KEGG pathway mboi00330
Organism: Moraxella bovis (Prokaryotes > Bacteria > other Gammaproteobacteria > Moraxella)
The steps and any description are KEGG's general ones. This genome's genes are matched to them by orthology.
Class: Metabolism > Amino acid metabolism

Proline biosynthesis, glutamate => proline (module M00015, complete in this genome):
Step 1: L-Glutamate => L-Glutamyl 5-phosphate. ATP + L-Glutamate <=> ADP + L-Glutamyl 5-phosphate (R00239, EC 2.7.2.11). Catalysed by glutamate 5-kinase: DQF64_06435.
Step 2: L-Glutamyl 5-phosphate => L-Glutamate 5-semialdehyde. L-Glutamate 5-semialdehyde + Orthophosphate + NADP+ <=> L-Glutamyl 5-phosphate + NADPH + H+ (R03313, EC 1.2.1.41). Catalysed by glutamate-5-semialdehyde dehydrogenase: DQF64_13600, DQF64_00645.
Step 3: L-Glutamate 5-semialdehyde <=> (S)-1-Pyrroline-5-carboxylate. L-Glutamate 5-semialdehyde <=> (S)-1-Pyrroline-5-carboxylate + H2O (R03314). Non-enzymatic.
Step 4: (S)-1-Pyrroline-5-carboxylate <=> L-Proline. L-Proline + NADP+ <=> (S)-1-Pyrroline-5-carboxylate + NADPH + H+ (R01251, EC 1.5.1.2). Catalysed by pyrroline-5-carboxylate reductase: DQF64_02675.

Proline degradation, proline => glutamate (module M00970, complete in this genome):
Step 1: L-Proline => (S)-1-Pyrroline-5-carboxylate. L-Proline + Quinone <=> (S)-1-Pyrroline-5-carboxylate + Hydroquinone (R01253, EC 1.5.5.2). Catalysed by RHH-type transcriptional regulator, proline utilization regulon repressor / proline dehydrogenase / delta 1-pyrroline-5-carboxylate dehydrogenase: DQF64_06240.
Step 2: (S)-1-Pyrroline-5-carboxylate <=> L-Glutamate 5-semialdehyde. L-Glutamate 5-semialdehyde <=> (S)-1-Pyrroline-5-carboxylate + H2O (R03314). Non-enzymatic.
Step 3: L-Glutamate 5-semialdehyde => L-Glutamate. L-Glutamate 5-semialdehyde + NADP+ + H2O <=> L-Glutamate + NADPH + H+ (R13148, EC 1.2.1.88). Catalysed by RHH-type transcriptional regulator, proline utilization regulon repressor / proline dehydrogenase / delta 1-pyrroline-5-carboxylate dehydrogenase: DQF64_06240.

Further reactions:
  (S)-1-Pyrroline-5-carboxylate <=> L-Proline. L-Proline + NAD+ <=> (S)-1-Pyrroline-5-carboxylate + NADH + H+ (R01248, EC 1.5.1.2). Catalysed by pyrroline-5-carboxylate reductase: DQF64_02675.
  Spermidine => 4-Aminobutyraldehyde. Spermidine + Oxygen + H2O <=> 1,3-Diaminopropane + 4-Aminobutyraldehyde + Hydrogen peroxide (R01914, EC 1.5.99.6). Catalysed by spermidine dehydrogenase: DQF64_00025.
  Spermidine => 4-Aminobutyraldehyde. Spermidine + Acceptor + H2O <=> 1,3-Diaminopropane + 4-Aminobutyraldehyde + Reduced acceptor (R01915, EC 1.5.99.6). Catalysed by spermidine dehydrogenase: DQF64_00025.
  L-Glutamate 5-semialdehyde => L-Glutamate. L-Glutamate 5-semialdehyde + NAD+ + H2O <=> L-Glutamate + NADH + H+ (R00245, EC 1.2.1.88). Catalysed by RHH-type transcriptional regulator, proline utilization regulon repressor / proline dehydrogenase / delta 1-pyrroline-5-carboxylate dehydrogenase: DQF64_06240.
  (S)-1-Pyrroline-5-carboxylate => L-Glutamate. (S)-1-Pyrroline-5-carboxylate + NAD+ + 2 H2O <=> L-Glutamate + NADH + H+ (R00707, EC 1.2.1.88). Catalysed by RHH-type transcriptional regulator, proline utilization regulon repressor / proline dehydrogenase / delta 1-pyrroline-5-carboxylate dehydrogenase: DQF64_06240.
  L-Proline => Hydroxyproline. L-Proline + 2-Oxoglutarate + Oxygen <=> Hydroxyproline + Succinate + CO2 (R01252, EC 1.14.11.2). Catalysed by prolyl 4-hydroxylase: DQF64_13135.
  L-1-Pyrroline-3-hydroxy-5-carboxylate => Hydroxyproline. Hydroxyproline + NAD+ <=> L-1-Pyrroline-3-hydroxy-5-carboxylate + NADH + H+ (R03291, EC 1.5.1.2). Catalysed by pyrroline-5-carboxylate reductase: DQF64_02675.
  L-1-Pyrroline-3-hydroxy-5-carboxylate => Hydroxyproline. Hydroxyproline + NADP+ <=> L-1-Pyrroline-3-hydroxy-5-carboxylate + NADPH + H+ (R03293, EC 1.5.1.2). Catalysed by pyrroline-5-carboxylate reductase: DQF64_02675.
  L-4-Hydroxyglutamate semialdehyde => L-erythro-4-Hydroxyglutamate. L-erythro-4-Hydroxyglutamate + NADH + H+ <=> L-4-Hydroxyglutamate semialdehyde + NAD+ + H2O (R05051, EC 1.2.1.88). Catalysed by RHH-type transcriptional regulator, proline utilization regulon repressor / proline dehydrogenase / delta 1-pyrroline-5-carboxylate dehydrogenase: DQF64_06240.
  L-1-Pyrroline-3-hydroxy-5-carboxylate => L-erythro-4-Hydroxyglutamate. L-1-Pyrroline-3-hydroxy-5-carboxylate + NAD+ + 2 H2O <=> L-erythro-4-Hydroxyglutamate + NADH + H+ (R04444, EC 1.2.1.88). Catalysed by RHH-type transcriptional regulator, proline utilization regulon repressor / proline dehydrogenase / delta 1-pyrroline-5-carboxylate dehydrogenase: DQF64_06240.
  L-1-Pyrroline-3-hydroxy-5-carboxylate => L-erythro-4-Hydroxyglutamate. L-1-Pyrroline-3-hydroxy-5-carboxylate + NADP+ + 2 H2O <=> L-erythro-4-Hydroxyglutamate + NADPH + H+ (R04445, EC 1.2.1.88). Catalysed by RHH-type transcriptional regulator, proline utilization regulon repressor / proline dehydrogenase / delta 1-pyrroline-5-carboxylate dehydrogenase: DQF64_06240.

Modules complete in this genome:
  Proline biosynthesis, glutamate => proline (M00015)
  Proline degradation, proline => glutamate (M00970)
